Organism: Quercus lobata
Source: MapMan bin assignment (PLAZA 5.0)

Genes assigned to this bin (1):
- QL09p006127

MapMan bin: Solute transport > carrier-mediated transport > MFS superfamily > N-acetylglucosamine transporter (NGT)
Identifier: 24.2.2.11
Parent bin: Solute transport > carrier-mediated transport > MFS superfamily
